MapMan bin: Cytoskeleton organisation > microfilament network > actin polymerisation > actin capping protein heterodimer > component beta
Species: Pisum sativum
Database: MapMan bin assignment (PLAZA 5.0)
Identifier: 20.2.2.7.2
Parent bin: Cytoskeleton organisation > microfilament network > actin polymerisation > actin capping protein heterodimer

Genes assigned to this bin (1):
- Psat6g189800
